RNA biosynthesis > DNA-dependent RNA polymerase (Pol) complexes > Pol I-V shared regulatory components > subunit 4
Miscanthus sinensis, MapMan bin assignment (PLAZA 5.0)

Identifier: 15.1.6.2
Parent bin: RNA biosynthesis > DNA-dependent RNA polymerase (Pol) complexes > Pol I-V shared regulatory components

Genes assigned to this bin (5):
Misin08G011100 Misin07G013700 Misin08G266400 Misin03G329400 MisinT408900
